# Fatty acid degradation - Stieleria bergensis SV_7m_r
KEGG pathway sber00071
Organism: Stieleria bergensis SV_7m_r (Prokaryotes > Bacteria > Planctomycetota > Pirellulales)
Genes are placed on KEGG's reference pathway by orthology. The organism may not use every step.
Only part of this genome's gene assignments is listed here.
Class: Metabolism > Lipid metabolism

Reactions
* Acyl-carrier protein + Long-chain fatty acid <=> Long-chain acyl-[acyl-carrier protein]. ATP + Long-chain fatty acid + Acyl-carrier protein <=> AMP + Diphosphate + Long-chain acyl-[acyl-carrier protein] (R01406, EC 6.2.1.20). Catalysed by acyl-[acyl-carrier-protein]-phospholipid O-acyltransferase / long-chain-fatty-acid--[acyl-carrier-protein] ligase: aas (SV7mr_13350).
